Teichoic acid biosynthesis - Listeria grayi
KEGG pathway lgz00552
Organism: Listeria grayi (Prokaryotes > Bacteria > Bacilli > Listeria)
Projected from a reference pathway through KEGG orthologs, so not all of it need apply to this organism.
Class: Metabolism > Glycan biosynthesis and metabolism

[Reactions]
- di-trans,poly-cis-Undecaprenyl diphosphate => di-trans,poly-cis-Undecaprenyl phosphate. di-trans,poly-cis-Undecaprenyl diphosphate + H2O <=> di-trans,poly-cis-Undecaprenyl phosphate + Orthophosphate (R05627, EC 3.6.1.27). Catalysed by undecaprenyl-diphosphatase: ybjG (NCTC10812_00822).
- D-Alanine + (DAG)1 (Glc)2 (GlcNAc)1 (Gro)2 (*)1 (P)2 => (Ala)1 (DAG)1 (Glc)2 (GlcNAc)1 (Gro)2 (*)1 (P)2. ATP + D-Alanine + G13185 <=> AMP + Diphosphate + G13186 (R12812, EC 6.1.1.13). Catalysed by D-alanine--poly(phosphoribitol) ligase subunit 1: dltA (NCTC10812_02389); membrane protein involved in D-alanine export: dltB (NCTC10812_02388); D-alanine transfer protein: dltD (NCTC10812_02386); D-alanine--poly(phosphoribitol) ligase subunit 2: dltC (NCTC10812_02387).
- D-Alanine + (DAG)1 (Gal)2 (Glc)1 (Gro)2 (*)1 (P)2 => (Ala)1 (DAG)1 (Gal)2 (Glc)1 (Gro)2 (*)1 (P)2. ATP + D-Alanine + G13192 <=> AMP + Diphosphate + G13193 (R12904, EC 6.1.1.13). Catalysed by D-alanine--poly(phosphoribitol) ligase subunit 1: dltA; membrane protein involved in D-alanine export: dltB; D-alanine transfer protein: dltD; D-alanine--poly(phosphoribitol) ligase subunit 2: dltC.
- UDP-N-acetyl-D-glucosamine + di-trans,poly-cis-Undecaprenyl phosphate => N-Acetyl-alpha-D-glucosaminyl-diphospho-ditrans,octacis-undecaprenol. UDP-N-acetyl-D-glucosamine + di-trans,poly-cis-Undecaprenyl phosphate <=> N-Acetyl-alpha-D-glucosaminyl-diphospho-ditrans,octacis-undecaprenol + UMP (R12859, EC 2.7.8.33). Catalysed by UDP-GlcNAc:undecaprenyl-phosphate/decaprenyl-phosphate GlcNAc-1-phosphate transferase: wecA_2 (NCTC10812_02514), wecA_1 (NCTC10812_01919).
- N-Acetyl-alpha-D-glucosaminyl-diphospho-ditrans,octacis-undecaprenol + UDP-N-acetyl-D-mannosamine => N-Acetyl-beta-D-mannosaminyl-(1->4)-N-acetyl-alpha-D-glucosaminyl-diphospho-ditrans,octacis-undecaprenol. UDP-N-acetyl-D-mannosamine + N-Acetyl-alpha-D-glucosaminyl-diphospho-ditrans,octacis-undecaprenol <=> N-Acetyl-beta-D-mannosaminyl-(1->4)-N-acetyl-alpha-D-glucosaminyl-diphospho-ditrans,octacis-undecaprenol + UDP (R06129, EC 2.4.1.187). Catalysed by N-acetylglucosaminyldiphosphoundecaprenol N-acetyl-beta-D-mannosaminyltransferase: tagA (NCTC10812_02516).
- N-Acetyl-beta-D-mannosaminyl-(1->4)-N-acetyl-alpha-D-glucosaminyl-diphospho-ditrans,octacis-undecaprenol + CDP-glycerol => 4-O-[(2R)-1-Glycerophospho]-N-acetyl-beta-D-mannosaminyl-(1->4)-N-acetyl-alpha-D-glucosaminyl-diphospho-ditrans,octacis-undecaprenol. CDP-glycerol + N-Acetyl-beta-D-mannosaminyl-(1->4)-N-acetyl-alpha-D-glucosaminyl-diphospho-ditrans,octacis-undecaprenol <=> CMP + 4-O-[(2R)-1-Glycerophospho]-N-acetyl-beta-D-mannosaminyl-(1->4)-N-acetyl-alpha-D-glucosaminyl-diphospho-ditrans,octacis-undecaprenol (R12860, EC 2.7.8.44). Catalysed by teichoic acid glycerol-phosphate primase: tagF_5 (NCTC10812_01809).
- CDP-glycerol + 4-O-[(2R)-1-Glycerophospho]-N-acetyl-beta-D-mannosaminyl-(1->4)-N-acetyl-alpha-D-glucosaminyl-diphospho-ditrans,octacis-undecaprenol => PolyGroP-WTA. n CDP-glycerol + 4-O-[(2R)-1-Glycerophospho]-N-acetyl-beta-D-mannosaminyl-(1->4)-N-acetyl-alpha-D-glucosaminyl-diphospho-ditrans,octacis-undecaprenol <=> n CMP + PolyGroP-WTA (R12861, EC 2.7.8.12). Catalysed by CDP-glycerol glycerophosphotransferase: tagF_4 (NCTC10812_01708), tagF_1 (NCTC10812_00475).
- D-Alanine + alpha-Glycosylated WTA => (Ala)1 (Glc)1 (GlcNAc)1 (Gro)2 (ManNAc)1 (*)1 (P)2 (PP-Und)1. ATP + D-Alanine + alpha-Glycosylated WTA <=> AMP + Diphosphate + G13180 (R12863, EC 6.1.1.13). Catalysed by D-alanine--poly(phosphoribitol) ligase subunit 1: dltA; membrane protein involved in D-alanine export: dltB; D-alanine transfer protein: dltD; D-alanine--poly(phosphoribitol) ligase subunit 2: dltC.
- CDP-ribitol + Und-PP-GlcNAc-ManNAc-GroP-RboP => PolyRboP-WTA. n CDP-ribitol + Und-PP-GlcNAc-ManNAc-GroP-RboP <=> n CMP + PolyRboP-WTA (R12865, EC 2.7.8.47). Catalysed by CDP-ribitol ribitolphosphotransferase / teichoic acid ribitol-phosphate polymerase: kfoC_3 (NCTC10812_02004), tagF_3 (NCTC10812_01040), tagF_6 (NCTC10812_01812), tagF_7 (NCTC10812_01814).
- D-Alanine + beta-Glycosylated WTA => (Ala)1 (Glc)1 (GlcNAc)1 (Gro)1 (ManNAc)1 (Rib-ol)2 (*)1 (P)3 (PP-Und)1. ATP + D-Alanine + beta-Glycosylated WTA <=> AMP + Diphosphate + G13171 (R12867, EC 6.1.1.13). Catalysed by D-alanine--poly(phosphoribitol) ligase subunit 1: dltA; membrane protein involved in D-alanine export: dltB; D-alanine transfer protein: dltD; D-alanine--poly(phosphoribitol) ligase subunit 2: dltC.
- (GlcNAc)1 (Gro)2 (ManNAc)1 (P)2 (PP-Und)1 + CDP-ribitol => (GlcNAc)1 (Gro)2 (ManNAc)1 (Rib-ol)1 (*)1 (P)3 (PP-Und)1. n CDP-ribitol + G13172 <=> n CMP + G13173 (R12869, EC 2.7.8.14). Catalysed by CDP-ribitol ribitolphosphotransferase / teichoic acid ribitol-phosphate polymerase: kfoC_3, tagF_3, tagF_6, tagF_7.
- D-Alanine + alpha-O-GlcNAcylated WTA => (Ala)1 (GlcNAc)2 (Gro)2 (ManNAc)1 (Rib-ol)1 (*)1 (P)3 (PP-Und)1. ATP + D-Alanine + alpha-O-GlcNAcylated WTA <=> AMP + Diphosphate + G13175 (R12871, EC 6.1.1.13). Catalysed by D-alanine--poly(phosphoribitol) ligase subunit 1: dltA; membrane protein involved in D-alanine export: dltB; D-alanine transfer protein: dltD; D-alanine--poly(phosphoribitol) ligase subunit 2: dltC.
- (GlcNAc)1 (Gro)2 (ManNAc)1 (Rib-ol)1 (*)1 (P)3 (PP-Und)1 + UDP-N-acetyl-D-glucosamine => beta-O-GlcNAcylated WTA. n UDP-N-acetyl-D-glucosamine + G13173 <=> n UDP + beta-O-GlcNAcylated WTA (R12872, EC 2.4.1.355). Catalysed by poly(ribitol-phosphate) beta-N-acetylglucosaminyltransferase: hyaD_2 (NCTC10812_02570).
- D-Alanine + beta-O-GlcNAcylated WTA => (Ala)1 (GlcNAc)2 (Gro)2 (ManNAc)1 (Rib-ol)1 (*)1 (P)3 (PP-Und)1. ATP + D-Alanine + beta-O-GlcNAcylated WTA <=> AMP + Diphosphate + G13177 (R12873, EC 6.1.1.13). Catalysed by D-alanine--poly(phosphoribitol) ligase subunit 1: dltA; membrane protein involved in D-alanine export: dltB; D-alanine transfer protein: dltD; D-alanine--poly(phosphoribitol) ligase subunit 2: dltC.
- D-Alanine + (GlcNAc)2 (Gro)2 (ManNAc)1 (Rib-ol)1 (*)1 (P)3 (PP-Und)1 => (Ala)1 (GlcNAc)2 (Gro)2 (ManNAc)1 (Rib-ol)1 (*)1 (P)3 (PP-Und)1. ATP + D-Alanine + G13178 <=> AMP + Diphosphate + G13179 (R12875, EC 6.1.1.13). Catalysed by D-alanine--poly(phosphoribitol) ligase subunit 1: dltA; membrane protein involved in D-alanine export: dltB; D-alanine transfer protein: dltD; D-alanine--poly(phosphoribitol) ligase subunit 2: dltC.
- Phosphatidylglycerol + Glc2-DAG => GroP-Glc2DAG. Phosphatidylglycerol + Glc2-DAG <=> 1,2-Diacyl-sn-glycerol + GroP-Glc2DAG (R12900, EC 2.7.8.20). Catalysed by lipoteichoic acid synthase: ltaS1 (NCTC10812_01955).
- Phosphatidylglycerol + GroP-Glc2DAG => Polyglycerolphosphate lipoteichoic acid. n Phosphatidylglycerol + GroP-Glc2DAG <=> n 1,2-Diacyl-sn-glycerol + Polyglycerolphosphate lipoteichoic acid (R12901). Catalysed by lipoteichoic acid synthase: ltaS1.
- UDP-D-glucose + 1,2-Diacyl-sn-glycerol => alpha-Glc-DAG. UDP-D-glucose + 1,2-Diacyl-sn-glycerol <=> UDP + alpha-Glc-DAG (R12902, EC 2.4.1.337). Catalysed by 1,2-diacylglycerol 3-alpha-glucosyltransferase: pimB_3 (NCTC10812_02558).
- UDP-D-galactose + alpha-Glc-DAG => GalGlc-DAG. UDP-D-galactose + alpha-Glc-DAG <=> UDP + GalGlc-DAG (R12903, EC 2.4.1.-). Catalysed by 1,2-diacylglycerol-3-alpha-glucose alpha-1,2-galactosyltransferase: pimB_2 (NCTC10812_02557).
- Phosphatidylglycerol + GalGlc-DAG => GroP-Gal-Glc-DAG. Phosphatidylglycerol + GalGlc-DAG <=> 1,2-Diacyl-sn-glycerol + GroP-Gal-Glc-DAG (R12810). Catalysed by lipoteichoic acid primase: ltaS2 (NCTC10812_02104).
- Phosphatidylglycerol + GroP-Gal-Glc-DAG => Polyglycerolphosphate lipoteichoic acid. n Phosphatidylglycerol + GroP-Gal-Glc-DAG <=> n 1,2-Diacyl-sn-glycerol + Polyglycerolphosphate lipoteichoic acid (R12813). Catalysed by lipoteichoic acid synthase: ltaS1.

[Other genes on the map]
- ywtF (NCTC10812_02513): Putative transcriptional regulator ywtF [K01005; EC 2.7.8.-]
- lytR (NCTC10812_01920): Membrane-bound protein lytR [K01005; EC 2.7.8.-]
- msrR (NCTC10812_00634): Regulatory protein msrR [K01005; EC 2.7.8.-]
